DNA damage response > DNA repair polymerase activities > DNA polymerase lambda (POLL)
Brassica napus, MapMan bin assignment (PLAZA 5.0)

Identifier: 14.2.4
Parent bin: DNA damage response > DNA repair polymerase activities

Genes assigned to this bin (3):
- A08p33920
- C08p13760
- C08p13780
